Methylglyoxal degradation in Vibrio xiamenensis

Class: Secondary metabolite metabolism. Proteins placed by automatic annotation (unreviewed entries).

Sub-pathway: (R)-lactate from methylglyoxal
Step 1 of 2: lactoylglutathione lyase (EC 4.4.1.5). Genes: SAMN04488136_1236 (A0A1G8E5B3)
  (R)-S-lactoylglutathione = methylglyoxal + glutathione [RHEA:19069]
Step 2 of 2: hydroxyacylglutathione hydrolase (EC 3.1.2.6). Genes: gloB (SAMN04488136_12421, A0A1G8ED75)
  an S-(2-hydroxyacyl)glutathione + H2O = a 2-hydroxy carboxylate + glutathione + H(+) [RHEA:21864]
